1,4-dihydroxy-2-naphthoate biosynthesis in Brachybacterium endophyticum

Class: Quinol/quinone metabolism. Proteins placed by automatic annotation (unreviewed entries).

Sub-pathway: 1,4-dihydroxy-2-naphthoate from chorismate
Step 2 of 7: 2-succinyl-5-enolpyruvyl-6-hydroxy-3-cyclohexene-1-carboxylic-acid synthase (EC 2.2.1.9). Genes: menD (DEO23_03870, A0A2U2RPE7)
  isochorismate + 2-oxoglutarate + H(+) = 5-enolpyruvoyl-6-hydroxy-2-succinyl-cyclohex-3-ene-1-carboxylate + CO2 [RHEA:25593]
Step 4 of 7: o-succinylbenzoate synthase (EC 4.2.1.113). Genes: menC (DEO23_03865, A0A2U2RPG2)
  (1R,6R)-6-hydroxy-2-succinyl-cyclohexa-2,4-diene-1-carboxylate = 2-succinylbenzoate + H2O [RHEA:10196]
Step 6 of 7: 1,4-dihydroxy-2-naphthoyl-CoA synthase (EC 4.1.3.36). Genes: menB (DEO23_03840, A0A2U2RPZ4)
  2-succinylbenzoyl-CoA + H(+) = 1,4-dihydroxy-2-naphthoyl-CoA + H2O [RHEA:26562]
